O-Antigen nucleotide sugar biosynthesis - Mycolicibacterium tokaiense
KEGG pathway mty00541
Organism: Mycolicibacterium tokaiense (Prokaryotes > Bacteria > Actinomycetota > Mycolicibacterium)
Projected from a reference pathway through KEGG orthologs, so not all of it need apply to this organism.
Class: Metabolism > Glycan biosynthesis and metabolism

dTDP-L-Rha biosynthesis, Glc-1P => dTDP-L-Rha (module M00793, complete in this genome):
1. D-Glucose 1-phosphate => dTDP-glucose. dTTP + D-Glucose 1-phosphate <=> Diphosphate + dTDP-glucose (R02328, EC 2.7.7.24). Catalysed by glucose-1-phosphate thymidylyltransferase: MTOK_08860, MTOK_50060.
2. dTDP-glucose => dTDP-4-oxo-6-deoxy-D-glucose. dTDP-glucose <=> dTDP-4-oxo-6-deoxy-D-glucose + H2O (R06513, EC 4.2.1.46). Catalysed by dTDP-glucose 4,6-dehydratase: rmlB (MTOK_32670), MTOK_50070.
3. dTDP-4-oxo-6-deoxy-D-glucose <=> dTDP-4-dehydro-beta-L-rhamnose (R06514, EC 5.1.3.13). Catalysed by dTDP-4-dehydrorhamnose 3,5-epimerase: rfbC (MTOK_30620), rmlC (MTOK_32660); dTDP-4-dehydrorhamnose 3,5-epimerase/reductase: MTOK_50080.
4. dTDP-4-dehydro-beta-L-rhamnose => dTDP-L-rhamnose. dTDP-L-rhamnose + NADP+ <=> dTDP-4-dehydro-beta-L-rhamnose + NADPH + H+ (R02777, EC 1.1.1.133). Catalysed by dTDP-4-dehydrorhamnose reductase: rmlD (MTOK_35090); dTDP-4-dehydrorhamnose 3,5-epimerase/reductase: MTOK_50080.

Further reactions:
- UDP-glucose => UDP-glucuronate. UDP-glucose + H2O + 2 NAD+ <=> UDP-glucuronate + 2 NADH + 2 H+ (R00286, EC 1.1.1.22). Catalysed by UDPglucose 6-dehydrogenase: MTOK_08890.
- D-Glucose 1-phosphate <=> CDP-glucose. CTP + D-Glucose 1-phosphate <=> Diphosphate + CDP-glucose (R00956, EC 2.7.7.33). Catalysed by glucose-1-phosphate cytidylyltransferase: MTOK_30660.
- D-Mannose 1-phosphate <=> GDP-mannose. GTP + D-Mannose 1-phosphate <=> Diphosphate + GDP-mannose (R00885, EC 2.7.7.13). Catalysed by mannose-1-phosphate guanylyltransferase: manB_1 (MTOK_35110).
- D-Glucose 1-phosphate <=> UDP-glucose. UTP + D-Glucose 1-phosphate <=> Diphosphate + UDP-glucose (R00289, EC 2.7.7.9). Catalysed by UTP--glucose-1-phosphate uridylyltransferase: galU (MTOK_28260).
- N-Acetyl-alpha-D-glucosamine 1-phosphate => UDP-N-acetyl-alpha-D-glucosamine. UTP + N-Acetyl-alpha-D-glucosamine 1-phosphate <=> Diphosphate + UDP-N-acetyl-alpha-D-glucosamine (R00416, EC 2.7.7.23). Catalysed by bifunctional UDP-N-acetylglucosamine pyrophosphorylase / glucosamine-1-phosphate N-acetyltransferase: glmU (MTOK_06810).

Modules complete in this genome:
- dTDP-L-Rha biosynthesis, Glc-1P => dTDP-L-Rha (M00793)
